# Protein biosynthesis > ribosome biogenesis > large ribosomal subunit (LSU) > LSU processome > pre-60S ribosomal subunit nuclear export > ATP-dependent export factor (MDN1)

Organism: Citrus clementina
Source: MapMan bin assignment (PLAZA 5.0)

Genes assigned to this bin (1):
- LOC18036614 (midasin)

Identifier: 17.1.2.2.2.4
Parent bin: Protein biosynthesis > ribosome biogenesis > large ribosomal subunit (LSU) > LSU processome > pre-60S ribosomal subunit nuclear export
